Organism: Sorghum bicolor
Source: MapMan bin assignment (PLAZA 5.0)

Genes assigned to this bin (1):
- LOC8078238 (protein HOMOLOG OF MAMMALIAN LYST-INTERACTING PROTEIN 5)

MapMan bin: Vesicle trafficking > endocytic trafficking > ESCRT-mediated sorting > VPS4-VTA1 ESCRT-disassembly complex > regulatory component VTA1
Identifier: 22.4.1.4.2
Parent bin: Vesicle trafficking > endocytic trafficking > ESCRT-mediated sorting > VPS4-VTA1 ESCRT-disassembly complex
